EMBL GEMs Sneathiella glossodoripedis JCM 23214: Murein Recycling
Organism: Sneathiella glossodoripedis JCM 23214
24 reactions and 15 genes.
The model file names no subsystems; reactions are grouped by the subsystem or pathway that their identifiers have in BiGG, VMH, KEGG or MetaCyc, so a group may be only a fragment of its pathway.

1. D-alanine-D-alanine dipeptidase (ALAALAD), EC 3.4.13.22
   D-Alanyl-D-alanine + H2O → 2 D-Alanine  (cytosol)
   Genes: WP_025897532.1

2. Murein D,D-endopeptidase (murein4px4px4p) (periplasm) (MDDEP4pp)
   H2O + Three disacharide linked murein units (tetrapeptide crosslinked tetrapeptide (A2pm->D-ala) & tetrapeptide corsslinked tetrapeptide (A2pm->D-ala)) (middle of chain) → Three disacharide linked murein units (tetrapeptide crosslinked tetrapeptide (A2pm->D-ala), one uncrosslinked tetrapaptide) (middle of chain)  (periplasm)

3. Murein lytic transglycosylase (murein4px4p4p) (periplasm) (MLTGY4pp)
   Three disacharide linked murein units (tetrapeptide crosslinked tetrapeptide (A2pm->D-ala), one uncrosslinked tetrapaptide) (middle of chain) → N-Acetyl-D-glucosamine(anhydrous)N-Acetylmuramyl-tetrapeptide + Two disacharide linked murein units, tetrapeptide corsslinked tetrapeptide (A2pm->D-ala) (middle of chain)  (periplasm)
   Genes: WP_051548074.1 or WP_051548114.1

4. N-Acetyl-D-glucosamine(anhydrous)N-Acetylmuramyl-tetrapeptide amidase (periplasm) (AGM4PApp)
   N-Acetyl-D-glucosamine(anhydrous)N-Acetylmuramyl-tetrapeptide + H2O → L-alanine-D-glutamate-meso-2,6-diaminoheptanedioate-D-alanine + N-Acetyl-D-glucosamine(anhydrous)N-Acetylmuramic acid  (periplasm)
   Genes: WP_051548129.1 or WP_051548130.1

5. Tetrapeptide L,D-carboxypeptidase (periplasm) (4PCPpp)
   L-alanine-D-glutamate-meso-2,6-diaminoheptanedioate-D-alanine + H2O → L-alanine-D-glutamate-meso-2,6-diaminoheptanedioate + D-Alanine  (periplasm)

6. Tripeptide (LalaDgluMdap) transport via ABC system (periplasm) (3PEPTabcpp)
   ATP [cytosol] + H2O [cytosol] + L-alanine-D-glutamate-meso-2,6-diaminoheptanedioate [periplasm] → L-alanine-D-glutamate-meso-2,6-diaminoheptanedioate [cytosol] + ADP [cytosol] + H+ [cytosol] + Phosphate [cytosol]

7. L-alanyl-gamma-D-glutamyl-meso-diaminopimelate hydrolase (LADGMDH)
   L-alanine-D-glutamate-meso-2,6-diaminoheptanedioate + H2O → Meso-2,6-Diaminoheptanedioate + L-alanine-D-glutamate  (cytosol)

8. L-alanyl-gamma-glutamate epimerase (ALAGLUE), EC 5.1.1.20
   L-alanine-D-glutamate ⇌ L-alanine-L-glutamate  (cytosol)
   Genes: WP_025898256.1

9. L-alanyl-gamma-L-glutamate peptidase (LALGP), EC 3.4.13.18
   L-alanine-L-glutamate + H2O → L-Alanine + L-Glutamate  (cytosol)

10. GlcNAc-anhMurNAc transport in via proton symport (periplasm) (AGMt2pp)
   N-Acetyl-D-glucosamine(anhydrous)N-Acetylmuramic acid [periplasm] + H+ [periplasm] → N-Acetyl-D-glucosamine(anhydrous)N-Acetylmuramic acid [cytosol] + H+ [cytosol]
   Genes: WP_025897549.1

11. N-Acetyl-D-glucosamine(anhydrous)N-Acetylmuramyl beta -1,4-N-acetylglucosaminidase (AGMH)
   N-Acetyl-D-glucosamine(anhydrous)N-Acetylmuramic acid + H2O → N-Acetyl-D-glucosamine + 1,6-anhydrous-N-Acetylmuramate  (cytosol)

12. N-acetylglucosamine kinase (ACGAMK), EC 2.7.1.59
   N-Acetyl-D-glucosamine + ATP → N-Acetyl-D-glucosamine 6-phosphate + ADP + H+  (cytosol)

13. 1,6-anhydrous-N-Acetylmuramate kinase (ANHMK)
   1,6-anhydrous-N-Acetylmuramate + ATP + H2O → N-acetylmuramate 6-phosphate + ADP + H+  (cytosol)

14. GlcNAc-anhMurNAc tetrapeptide transport in via proton symport (periplasm) (AGM4Pt2pp)
   N-Acetyl-D-glucosamine(anhydrous)N-Acetylmuramyl-tetrapeptide [periplasm] + H+ [periplasm] → N-Acetyl-D-glucosamine(anhydrous)N-Acetylmuramyl-tetrapeptide [cytosol] + H+ [cytosol]
   Genes: WP_025897549.1

15. N-Acetyl-D-glucosamine(anhydrous)N-Acetylmuramyl-tetrapeptide amidase (AGM4PA)
   N-Acetyl-D-glucosamine(anhydrous)N-Acetylmuramyl-tetrapeptide + H2O → L-alanine-D-glutamate-meso-2,6-diaminoheptanedioate-D-alanine + N-Acetyl-D-glucosamine(anhydrous)N-Acetylmuramic acid  (cytosol)
   Genes: WP_025898433.1

16. Tetrapeptide L,D-carboxypeptidase (4PCP)
   L-alanine-D-glutamate-meso-2,6-diaminoheptanedioate-D-alanine + H2O → L-alanine-D-glutamate-meso-2,6-diaminoheptanedioate + D-Alanine  (cytosol)

17. Murein D,D-endopeptidase (murein4px4p) (periplasm) (MDDEP1pp)
   H2O + Two disacharide linked murein units, tetrapeptide corsslinked tetrapeptide (A2pm->D-ala) (middle of chain) → Two linked disacharide tetrapeptide murein units (uncrosslinked, middle of chain)  (periplasm)

18. Murein lytic transglycosylase (murein4p4p) (periplasm) (MLTGY1pp)
   Two linked disacharide tetrapeptide murein units (uncrosslinked, middle of chain) → 2 N-Acetyl-D-glucosamine(anhydrous)N-Acetylmuramyl-tetrapeptide  (periplasm)
   Genes: WP_051548074.1 or WP_051548114.1

19. Murein L,D-endopeptidase (murein3px3p) (periplasm) (MLDEP1pp)
   H2O + Two disacharide linked murein units, tripeptide crosslinked tripeptide (A2pm->A2pm) (middle of chain) → Two linked disacharide tripeptide murein units (uncrosslinked, middle of chain)  (periplasm)
   Genes: WP_025896875.1 or WP_025897322.1 or WP_025898109.1 or WP_025898111.1 or WP_025898566.1 or WP_037492611.1 or WP_084264917.1

20. Murein lytic transglycosylase (murein3p3p) (periplasm) (MLTGY3pp)
   Two linked disacharide tripeptide murein units (uncrosslinked, middle of chain) → 2 N-Acetyl-D-glucosamine(anhydrous)N-Acetylmuramyl-tripeptide  (periplasm)
   Genes: WP_051548074.1 or WP_051548114.1

21. GlcNAc-anhMurNAc tripeptide transport in via proton symport (periplasm) (AGM3Pt2pp)
   N-Acetyl-D-glucosamine(anhydrous)N-Acetylmuramyl-tripeptide [periplasm] + H+ [periplasm] → N-Acetyl-D-glucosamine(anhydrous)N-Acetylmuramyl-tripeptide [cytosol] + H+ [cytosol]
   Genes: WP_025897549.1

22. N-Acetyl-D-glucosamine(anhydrous)N-Acetylmuramyl-tripeptide amidase (AGM3PA)
   N-Acetyl-D-glucosamine(anhydrous)N-Acetylmuramyl-tripeptide + H2O → L-alanine-D-glutamate-meso-2,6-diaminoheptanedioate + N-Acetyl-D-glucosamine(anhydrous)N-Acetylmuramic acid  (cytosol)
   Genes: WP_025898433.1

23. Murein L,D-endopeptidase (murein5px3p) (periplasm) (MLDEP2pp)
   H2O + Two disacharide linked murein units, pentapeptide corsslinked tripeptide (A2pm->A2pm) (middle of chain) → Two linked disacharide pentapeptide and tripeptide murein units (uncrosslinked, middle of chain)  (periplasm)
   Genes: WP_025896875.1 or WP_025897322.1 or WP_025898109.1 or WP_025898111.1 or WP_025898566.1 or WP_037492611.1 or WP_084264917.1

24. Murein lytic transglycosylase (murein4p3p) (periplasm) (MLTGY2pp)
   Two linked disacharide tetrapeptide and tripeptide murein units (uncrosslinked, middle of chain) → N-Acetyl-D-glucosamine(anhydrous)N-Acetylmuramyl-tripeptide + N-Acetyl-D-glucosamine(anhydrous)N-Acetylmuramyl-tetrapeptide  (periplasm)
   Genes: WP_051548074.1 or WP_051548114.1

Genes: WP_025898433.1, WP_025897549.1, WP_051548129.1, WP_051548130.1, WP_025897532.1, WP_025898256.1, WP_025896875.1, WP_025897322.1, WP_025898109.1, WP_025898111.1, WP_025898566.1, WP_037492611.1, WP_084264917.1, WP_051548074.1, WP_051548114.1